MapMan bin: Lipid metabolism > glycerolipid biosynthesis > phosphatidylserine > base-exchange pathway > base-exchange-type phosphatidylserine synthase
Species: Pisum sativum
Database: MapMan bin assignment (PLAZA 5.0)
Identifier: 5.2.6.1.1
Parent bin: Lipid metabolism > glycerolipid biosynthesis > phosphatidylserine > base-exchange pathway

Genes assigned to this bin (1):
- Psat6g222840
